Organism: Vitis vinifera
Source: GrapeCyc enzyme list, placed on PMN pathways by enzyme name (computationally predicted pathway/genome database)

Steps:
1. ATP + CMP <=> ADP + CDP (EC 2.7.4.14, 2.7.4.25)
   enzyme: CMP kinase, encoded by Vitvi15g00890, Vitvi16g00746, Vitvi15g00373
2. ATP + CDP => ADP + CTP (EC 2.7.4.6)
   no enzyme is linked to this step in the database

Genes (3): Vitvi15g00890, Vitvi16g00746, Vitvi15g00373

The pathway described above is: CMP phosphorylation

Identifier: PWY-7205
Pathway class: Pyrimidine Nucleotide Salvage
Part of: superpathway of pyrimidine ribonucleosides salvage
Linked pathways: CMP -> pyrimidine ribonucleosides salvage I
Evidence in the reference record: experimental
